Carbon fixation in photosynthetic organisms - Gallibacterium anatis
KEGG pathway gan00710
Organism: Gallibacterium anatis (Prokaryotes > Bacteria > other Gammaproteobacteria > Gallibacterium)
The steps and any description are KEGG's general ones. This genome's genes are matched to them by orthology.
Class: Metabolism > Energy metabolism

## CAM (Crassulacean acid metabolism), dark (module M00168, complete in this genome)
1. Phosphoenolpyruvate + CO2 => Oxaloacetate. Orthophosphate + Oxaloacetate <=> H2O + Phosphoenolpyruvate + CO2 (R00345, EC 4.1.1.31). Catalysed by phosphoenolpyruvate carboxylase: UMN179_02233.
2. Oxaloacetate => (S)-Malate. (S)-Malate + NAD+ <=> Oxaloacetate + NADH + H+ (R00342, EC 1.1.1.37). Catalysed by malate dehydrogenase: UMN179_00272.

## Reductive pentose phosphate cycle (Calvin cycle) (module M00165, partly present)
1. CO2 + D-Ribulose 1,5-bisphosphate => 3-Phospho-D-glycerate. Reaction R00024. No gene is listed for this step.
2. 3-Phospho-D-glycerate => 3-Phospho-D-glyceroyl phosphate. ATP + 3-Phospho-D-glycerate <=> ADP + 3-Phospho-D-glyceroyl phosphate (R01512, EC 2.7.2.3). Catalysed by phosphoglycerate kinase: UMN179_01127.
3. 3-Phospho-D-glyceroyl phosphate => D-Glyceraldehyde 3-phosphate. D-Glyceraldehyde 3-phosphate + Orthophosphate + NAD+ <=> 3-Phospho-D-glyceroyl phosphate + NADH + H+ (R01061, EC 1.2.1.12). Catalysed by glyceraldehyde 3-phosphate dehydrogenase (phosphorylating): UMN179_00765.
4. D-Glyceraldehyde 3-phosphate <=> Glycerone phosphate (R01015, EC 5.3.1.1). Catalysed by triosephosphate isomerase (TIM): UMN179_00679.
5. D-Glyceraldehyde 3-phosphate + Glycerone phosphate => D-Fructose 1,6-bisphosphate. D-Fructose 1,6-bisphosphate <=> Glycerone phosphate + D-Glyceraldehyde 3-phosphate (R01068, EC 4.1.2.13). Catalysed by fructose-bisphosphate aldolase, class II: UMN179_01128.
6. D-Fructose 1,6-bisphosphate => D-Fructose 6-phosphate. D-Fructose 1,6-bisphosphate + H2O <=> D-Fructose 6-phosphate + Orthophosphate (R00762, EC 3.1.3.11). Catalysed by fructose-1,6-bisphosphatase II: UMN179_01376; fructose-1,6-bisphosphatase I: UMN179_02272.
7. D-Fructose 6-phosphate + D-Glyceraldehyde 3-phosphate <=> D-Erythrose 4-phosphate + D-Xylulose 5-phosphate (R01067, EC 2.2.1.1). Catalysed by transketolase: UMN179_01177, UMN179_01178, UMN179_01814.
8. D-Erythrose 4-phosphate + Glycerone phosphate => Sedoheptulose 1,7-bisphosphate. Sedoheptulose 1,7-bisphosphate <=> Glycerone phosphate + D-Erythrose 4-phosphate (R01829, EC 4.1.2.13). Catalysed by fructose-bisphosphate aldolase, class II: UMN179_01128.
9. From the product of step 7: D-Erythrose 4-phosphate + D-Fructose 6-phosphate => Sedoheptulose 7-phosphate + D-Glyceraldehyde 3-phosphate. Sedoheptulose 7-phosphate + D-Glyceraldehyde 3-phosphate <=> D-Erythrose 4-phosphate + D-Fructose 6-phosphate (R08575, EC 2.2.1.2). Catalysed by transaldolase: UMN179_01918.
10. From the product of step 8: Sedoheptulose 1,7-bisphosphate => Sedoheptulose 7-phosphate. Reaction R01845. No gene is listed for this step.
11. Sedoheptulose 7-phosphate + D-Glyceraldehyde 3-phosphate <=> D-Ribose 5-phosphate + D-Xylulose 5-phosphate (R01641, EC 2.2.1.1). Catalysed by transketolase: UMN179_01177, UMN179_01178, UMN179_01814.
12. D-Ribose 5-phosphate <=> D-Ribulose 5-phosphate (R01056, EC 5.3.1.6). Catalysed by ribose 5-phosphate isomerase A: UMN179_01294; ribose 5-phosphate isomerase B: UMN179_01124.
13. From the product of step 11: D-Xylulose 5-phosphate => D-Ribulose 5-phosphate. D-Ribulose 5-phosphate <=> D-Xylulose 5-phosphate (R01529, EC 5.1.3.1). Catalysed by ribulose-phosphate 3-epimerase: UMN179_01674.
14. D-Ribulose 5-phosphate => D-Ribulose 1,5-bisphosphate. Reaction R01523. No gene is listed for this step.

## Further reactions
  Oxaloacetate => Phosphoenolpyruvate. ATP + Oxaloacetate <=> ADP + Phosphoenolpyruvate + CO2 (R00341, EC 4.1.1.49). Catalysed by phosphoenolpyruvate carboxykinase (ATP): UMN179_00979.
  (S)-Malate <=> Pyruvate + CO2. (S)-Malate + NADP+ <=> Pyruvate + CO2 + NADPH + H+ (R00216, EC 1.1.1.40). Catalysed by malate dehydrogenase (oxaloacetate-decarboxylating)(NADP+): UMN179_00591.

## Modules complete in this genome
  CAM (Crassulacean acid metabolism), dark (M00168)
